Sulfur relay system - Paenibacillus barcinonensis
KEGG pathway pbac04122
Organism: Paenibacillus barcinonensis (Prokaryotes > Bacteria > Bacilli > Paenibacillus)
Derived from the reference map by orthology, which does not show that the pathway is active here.
Class: Genetic Information Processing > Folding, sorting and degradation

[Interactions and regulation (reference wiring, genes placed by orthology)]
HUB98_08320 [iscS]/HUB98_10560 [iscS] activates HUB98_09395 [TST].
HUB98_25785 [moaX] activates HUB98_25785 [moaX].
HUB98_08320 [iscS]/HUB98_10560 [iscS] activates thiI.
thiI binds HUB98_03455 [thiF].
thiS activates HUB98_03455 [thiF].

[Genes]
HUB98_08320: cysteine desulfurase [K04487; EC 2.8.1.7]
HUB98_10560: cysteine desulfurase [K04487; EC 2.8.1.7]
HUB98_09395: sulfurtransferase [K01011; EC 2.8.1.1, 2.8.1.2]
mnmA (HUB98_10570): tRNA 2-thiouridine(34) synthase MnmA [K00566; EC 2.8.1.13]
moaA (HUB98_14645): GTP 3',8-cyclase MoaA [K03639; EC 4.1.99.22]
HUB98_25785: molybdenum cofactor biosynthesis protein MoaE [K21142; EC 2.8.1.12]
moaC (HUB98_23360): cyclic pyranopterin monophosphate synthase MoaC [K03637; EC 4.6.1.17]
HUB98_23365: MogA/MoaB family molybdenum cofactor biosynthesis protein [K03831; EC 2.7.7.75]
HUB98_28425: MogA/MoaB family molybdenum cofactor biosynthesis protein [K03638; EC 2.7.7.75]
thiI (HUB98_08315): tRNA 4-thiouridine(8) synthase ThiI [K03151; EC 2.8.1.4]
thiS (HUB98_03465): sulfur carrier protein ThiS [K03154]
HUB98_03455: ThiF family adenylyltransferase [K03148; EC 2.7.7.73]
